Organism: Dyella marensis. Proteins placed by automatic annotation (unreviewed entries).

Sub-pathway: menaquinol from 1,4-dihydroxy-2-naphthoate
Step 2 of 2: demethylmenaquinone methyltransferase (EC 2.1.1.163); 2-methoxy-6-polyprenyl-1,4-benzoquinol methylase (EC 2.1.1.201). Genes: ubiE (SAMN02799615_02888, A0A1I2H8F7)
  a 2-demethylmenaquinol + S-adenosyl-L-methionine = a menaquinol + S-adenosyl-L-homocysteine + H(+) [RHEA:42640]
  a 2-methoxy-6-(all-trans-polyprenyl)benzene-1,4-diol + S-adenosyl-L-methionine = a 5-methoxy-2-methyl-3-(all-trans-polyprenyl)benzene-1,4-diol + S-adenosyl-L-homocysteine + H(+) [RHEA:28286]

Pathway: menaquinone biosynthesis (quinol/quinone metabolism) in Dyella marensis.
